One subsystem of Mesotoga_infera (FreilichLab/Supplementary_methanogenesis), a genome-scale metabolic model of Mesotoga infera: 15 reactions and 19 genes.
The model file names no subsystems; reactions are grouped by the subsystem or pathway that their identifiers have in BiGG, VMH, KEGG or MetaCyc, so a group may be only a fragment of its pathway.

1. D-Glucose-1-phosphate:D-glucose-1-phosphate 6-phosphotransferase, EC 2.7.1.41
   2 Glucose-1-phosphate <=> alpha-D-glucose-1,6-biphosphate + D-Glucose  (cytosol_0)
   Genes: fig_6666666_929605_peg_85 or fig_6666666_929605_peg_84

2. alpha-D-Glucose 6-phosphate ketol-isomerase, EC 5.1.3.15, 5.3.1.9
   D-glucose-6-phosphate <=> beta-D-Glucose 6-phosphate  (cytosol_0)
   Genes: fig_6666666_929605_peg_2169

3. beta-D-Glucose 6-phosphate ketol-isomerase, EC 5.3.1.9
   beta-D-Glucose 6-phosphate <=> D-fructose-6-phosphate  (cytosol_0)
   Genes: fig_6666666_929605_peg_2169

4. ATP beta D glucose 6 phosphotransferase, EC 2.7.1.1, 2.7.1.2
   ATP + beta-D-Glucose <=> ADP + beta-D-Glucose 6-phosphate  (cytosol_0)
   Genes: fig_6666666_929605_peg_318

5. D glyceraldehyde 3 phosphate aldose ketose isomerase, EC 5.3.1.1
   Glyceraldehyde3-phosphate <=> Glycerone-phosphate  (cytosol_0)
   Genes: fig_6666666_929605_peg_2549

6. 2-Phospho-D-glycerate 2,3-phosphomutase, EC 5.4.2.1, 5.4.2.11, 5.4.2.12
   2-Phospho-D-glycerate <=> 3-Phosphoglycerate  (cytosol_0)
   Genes: fig_6666666_929605_peg_1444 or fig_6666666_929605_peg_81 or fig_6666666_929605_peg_458

7. ATP:3-phospho-D-glycerate 1-phosphotransferase, EC 2.7.2.3
   H+ + ATP + 3-Phosphoglycerate <=> ADP + 1,3-Bisphospho-D-glycerate  (cytosol_0)
   Genes: fig_6666666_929605_peg_2550

8. D-Glyceraldehyde-3-phosphate:NAD+ oxidoreductase(phosphorylating), EC 1.2.1.12, 1.2.1.59
   NAD + Glyceraldehyde3-phosphate + Phosphate <=> NADH + 1,3-Bisphospho-D-glycerate  (cytosol_0)
   Genes: fig_6666666_929605_peg_2551

9. 3 phospho D glycerate 1 2 phosphomutase, EC 5.4.2.1, 5.4.2.4
   1,3-Bisphospho-D-glycerate <=> H+ + DPG  (cytosol_0)
   Genes: fig_6666666_929605_peg_367

10. ATP pyruvate 2 O phosphotransferase, EC 2.7.1.40
   ATP + Pyruvate <=> Phosphoenolpyruvate + ADP  (cytosol_0)
   Genes: fig_6666666_929605_peg_1998 or fig_6666666_929605_peg_1622

11. 2 phospho D glycerate hydro lyase phosphoenolpyruvate forming, EC 4.2.1.11
   2-Phospho-D-glycerate <=> Phosphoenolpyruvate + H2O  (cytosol_0)
   Genes: fig_6666666_929605_peg_1909

12. Arbutin 6-phosphate glucohydrolase, EC 3.2.1.86
   H2O + Arbutin-6P => beta-D-Glucose 6-phosphate + Quinol  (cytosol_0)
   Genes: fig_6666666_929605_peg_264

13. ATP oxaloacetate carboxy lyase transphosphorylatingphosphoenolpyruvate forming, EC 4.1.1.49
   H+ + ATP + Oxaloacetate => Phosphoenolpyruvate + CO2 + ADP  (cytosol_0)
   Genes: fig_6666666_929605_peg_946 or fig_6666666_929605_peg_758

14. Salicin 6-phosphate glucohydrolase, EC 3.2.1.86
   Salicin-6P + H2O => beta-D-Glucose 6-phosphate + Saligenin  (cytosol_0)
   Genes: fig_6666666_929605_peg_264

15. Ethanol:NAD+ oxidoreductase, EC 1.1.1.1, 1.1.1.71
   NAD + Ethanol <=> NADH + H+ + Acetaldehyde  (cytosol_0)
   Genes: fig_6666666_929605_peg_2449 or fig_6666666_929605_peg_1777

Subsystem: Glycolysis / Gluconeogenesis